Lipoprotein biosynthesis (diacylglyceryl transfer) in Permianibacter aggregans

Class: Protein modification. Proteins placed by automatic annotation (unreviewed entries).

Member: phosphatidylglycerol--prolipoprotein diacylglyceryl transferase (EC 2.5.1.145). Genes: lgt (EV696_10499, A0A4R6UVD2)
  L-cysteinyl-[prolipoprotein] + a 1,2-diacyl-sn-glycero-3-phospho-(1'-sn-glycerol) = an S-1,2-diacyl-sn-glyceryl-L-cysteinyl-[prolipoprotein] + sn-glycerol 1-phosphate + H(+) [RHEA:56712]
